L-arginine biosynthesis in Methanosarcina spelaei

Class: Amino-acid biosynthesis. Proteins placed by automatic annotation (unreviewed entries).

Sub-pathway: L-ornithine and N-acetyl-L-glutamate from L-glutamate and N(2)-acetyl-L-ornithine (cyclic)
Step 1 of 1: glutamate N-acetyltransferase (EC 2.3.1.35). Genes: argJ (ASJ81_03205, A0A2A2HWQ3)
  N(2)-acetyl-L-ornithine + L-glutamate = N-acetyl-L-glutamate + L-ornithine [RHEA:15349]

Sub-pathway: N(2)-acetyl-L-ornithine from L-glutamate
Step 2 of 4: acetylglutamate kinase (EC 2.7.2.8). Genes: argB (ASJ81_12915, A0A2A2HM90)
  N-acetyl-L-glutamate + ATP = N-acetyl-L-glutamyl 5-phosphate + ADP [RHEA:14629]
Step 3 of 4: N-acetyl-gamma-glutamyl-phosphate reductase (EC 1.2.1.38). Genes: argC (ASJ81_03195, A0A2A2HX86)
  N-acetyl-L-glutamate 5-semialdehyde + phosphate + NADP(+) = N-acetyl-L-glutamyl 5-phosphate + NADPH + H(+) [RHEA:21588]
Step 4 of 4: acetylornithine transaminase (EC 2.6.1.11). Genes: argD (ASJ81_08620, A0A2A2HRI2)
  N(2)-acetyl-L-ornithine + 2-oxoglutarate = N-acetyl-L-glutamate 5-semialdehyde + L-glutamate [RHEA:18049]

Sub-pathway: carbamoyl phosphate from bicarbonate
Step 1 of 1: carbamoyl-phosphate synthase (glutamine-hydrolyzing) (EC 6.3.5.5). Genes: carA (ASJ81_06285, A0A2A2HT12)
  hydrogencarbonate + L-glutamine + 2 ATP + H2O = carbamoyl phosphate + L-glutamate + 2 ADP + phosphate + 2 H(+) [RHEA:18633]
  L-glutamine + H2O = L-glutamate + NH4(+) [RHEA:15889]
Step 1 of 1: carbamoyl-phosphate synthase (glutamine-hydrolyzing) (EC 6.3.5.5); carbamoyl-phosphate synthase (ammonia) (EC 6.3.4.16). Genes: carB (ASJ81_06280, A0A2A2HSS1)
  hydrogencarbonate + L-glutamine + 2 ATP + H2O = carbamoyl phosphate + L-glutamate + 2 ADP + phosphate + 2 H(+) [RHEA:18633]
  hydrogencarbonate + NH4(+) + 2 ATP = carbamoyl phosphate + 2 ADP + phosphate + 2 H(+) [RHEA:18029]

Sub-pathway: L-arginine from L-ornithine and carbamoyl phosphate
Step 2 of 3: argininosuccinate synthase (EC 6.3.4.5). Genes: argG (ASJ81_06275, A0A2A2HT80)
  L-citrulline + L-aspartate + ATP = 2-(N(omega)-L-arginino)succinate + AMP + diphosphate + H(+) [RHEA:10932]
Step 3 of 3: argininosuccinate lyase (EC 4.3.2.1). Genes: argH (ASJ81_00965, A0A2A2HVA1)
  2-(N(omega)-L-arginino)succinate = fumarate + L-arginine [RHEA:24020]
